Gluconeogenesis in Mycolicibacterium elephantis DSM 44368

Class: Carbohydrate biosynthesis. Proteins placed by automatic annotation (unreviewed entries).

Member: phosphoenolpyruvate carboxykinase (GTP) (EC 4.1.1.32). Genes: pckG (MELE44368_05825, A0A439DN95)
  oxaloacetate + GTP = phosphoenolpyruvate + GDP + CO2 [RHEA:10388]
Member: fructose-bisphosphatase (EC 3.1.3.11). Genes: glpX (MELE44368_07995, A0A439DMA1)
  beta-D-fructose 1,6-bisphosphate + H2O = beta-D-fructose 6-phosphate + phosphate [RHEA:11064]
Member: pyruvate, water dikinase (EC 2.7.9.2). Genes: MELE44368_09645 (A0A439DL58)
  pyruvate + ATP + H2O = phosphoenolpyruvate + AMP + phosphate + 2 H(+) [RHEA:11364]
Member: glucose-6-phosphate isomerase (EC 5.3.1.9). Genes: pgi (MELE44368_16990, A0A439DVH7)
  alpha-D-glucose 6-phosphate = beta-D-fructose 6-phosphate [RHEA:11816]
Member: triose-phosphate isomerase (EC 5.3.1.1). Genes: tpiA (MELE44368_09395, A0A439DL13)
  D-glyceraldehyde 3-phosphate = dihydroxyacetone phosphate [RHEA:18585]
Member: pyruvate carboxylase (EC 6.4.1.1). Genes: MELE44368_21055 (A0A439DT83)
  hydrogencarbonate + pyruvate + ATP = oxaloacetate + ADP + phosphate + H(+) [RHEA:20844]
